# Brast07G089300 targets

Organism: Brachypodium stacei
Source: PlantRegMap
Method: promoter motif matches that lie in conserved elements or pass the FunTFBS conservation filter

Targets with a functional binding site (FunTFBS) (13):
Brast01G335500, Brast02G279900, Brast04G005300, Brast04G007600, Brast04G075100, Brast04G299900, Brast06G178300, Brast07G219900, Brast09G006900, Brast09G079300, Brast10G053200, Brast10G146300, Brast10G189800

Targets with a motif in a conserved element (56):
Brast09G124200, Brast06G110900, Brast01G184600, Brast10G038200, Brast04G090300, Brast10G115500, Brast09G175700, Brast01G346200, Brast05G172900, Brast01G135400, Brast05G111300, Brast02G107500, Brast05G111500, Brast04G151800, Brast04G130600, Brast06G010200, Brast04G240900, Brast09G175300, Brast08G042400, Brast03G202500, Brast06G043500, Brast10G186400, Brast04G187000, Brast07G200000, Brast09G019600,
Brast09G210600, Brast08G166000, Brast01G096200, Brast02G034000, Brast08G041100, Brast01G378300, Brast01G054200, Brast07G020200, Brast09G266800, Brast01G097000, Brast07G194100, Brast04G048500, Brast04G250400, Brast03G048500, Brast03G303600, Brast06G150100, Brast04G322300, Brast07G017700, Brast08G036500, Brast06G086100, Brast05G218100, Brast08G015800, Brast01G346300, Brast07G125800, Brast01G100000,
Brast07G154400, Brast07G059500, Brast08G041000, Brast01G341500, Brast05G173000, Brast08G071900
